Ubiquinone and other terpenoid-quinone biosynthesis in unclassified Oscillospiraceae (metagenomic species pangenome msp_0902)
Subsystem of Gut microbiome atlas model msp_0902, a genome-scale metabolic model of unclassified Oscillospiraceae (metagenomic species pangenome msp_0902). It holds 8 reactions.
The model file names no subsystems; reactions are grouped by the subsystem or pathway that their identifiers have in BiGG, VMH, KEGG or MetaCyc, so a group may be only a fragment of its pathway.

1. L-Tyrosine:2-oxoglutarate aminotransferase (rxn00527), EC 2.6.1.1, 2.6.1.1, 2.6.1.9, 2.6.1.5, 2.6.1.57, 2.6.1.9
   2-Oxoglutarate + L-Tyrosine <-> L-Glutamate + p-hydroxyphenylpyruvate  (cytosol)

2. Chorismate hydroxymutase (rxn01258), EC 5.4.4.2, 5.4.99.6
   Chorismate <-> Isochorismate  (cytosol)

3. 2-octaprenyl-6-hydroxyphenol methylase (rxn03395), EC 2.1.1.64
   S-Adenosyl-L-methionine + 2-Octaprenyl-6-hydroxyphenol -> S-Adenosyl-homocysteine + H+ + 2-Octaprenyl-6-methoxyphenol  (cytosol)

4. 3-demethylubiquinone-9 3-o-methyltransferase (rxn11946), EC 2.1.1.64
   S-Adenosyl-L-methionine + 2-Octaprenyl-3-methyl-5-hydroxy-6-methoxy-1,4-benzoquinone <-> S-Adenosyl-homocysteine + Ubiquinone-8  (cytosol)

5. S-adenosyl-L-methionine:3-polyprenylcatechol 1-O-methyltransferase (rxn14029), EC 2.1.1.-
   S-Adenosyl-L-methionine + 3-Polyprenylcatechol <-> S-Adenosyl-homocysteine + 2-Polyprenyl-6-methoxyphenol  (cytosol)

6. rxn03397, EC 2.1.1.-
   S-Adenosyl-L-methionine + 2-Octaprenyl-6-methoxy-1,4-benzoquinone -> S-Adenosyl-homocysteine + H+ + 2-Octaprenyl-3-methyl-6-methoxy-1,4-benzoquinone  (cytosol)

7. rxn04674, EC 2.1.1.-
   S-Adenosyl-L-methionine + Demethylphylloquinone -> S-Adenosyl-homocysteine + H+ + Vitamin K1  (cytosol)

8. s-adenosylmethione:2-demethylmenaquinol methyltransferase (rxn06831), EC 2.1.1.-
   S-Adenosyl-L-methionine + H+ + 2dmmq7 -> S-Adenosyl-homocysteine + mql7  (cytosol)